Riboflavin metabolism - Flavobacterium album
KEGG pathway falb00740
Organism: Flavobacterium album (Prokaryotes > Bacteria > Bacteroidota > Flavobacterium)
Projected from a reference pathway through KEGG orthologs, so not all of it need apply to this organism.
Class: Metabolism > Metabolism of cofactors and vitamins

[Reactions]
2,5-Diamino-6-(5-phospho-D-ribosylamino)pyrimidin-4(3H)-one => 5-Amino-6-(5'-phosphoribosylamino)uracil. 2,5-Diamino-6-(5-phospho-D-ribosylamino)pyrimidin-4(3H)-one + H2O <=> 5-Amino-6-(5'-phosphoribosylamino)uracil + Ammonia (R03459, EC 3.5.4.26). Catalysed by diaminohydroxyphosphoribosylaminopyrimidine deaminase / 5-amino-6-(5-phosphoribosylamino)uracil reductase: ribD (HYN59_17905).
5-Amino-6-(5'-phosphoribosylamino)uracil => 5-Amino-6-(5'-phospho-D-ribitylamino)uracil. 5-Amino-6-(5'-phospho-D-ribitylamino)uracil + NADP+ <=> 5-Amino-6-(5'-phosphoribosylamino)uracil + NADPH + H+ (R03458, EC 1.1.1.193). Catalysed by diaminohydroxyphosphoribosylaminopyrimidine deaminase / 5-amino-6-(5-phosphoribosylamino)uracil reductase: ribD.
5-Amino-6-(1-D-ribitylamino)uracil + L-3,4-Dihydroxybutan-2-one 4-phosphate => 6,7-Dimethyl-8-(D-ribityl)lumazine. 5-Amino-6-(1-D-ribitylamino)uracil + L-3,4-Dihydroxybutan-2-one 4-phosphate <=> 6,7-Dimethyl-8-(D-ribityl)lumazine + 2 H2O + Orthophosphate (R04457, EC 2.5.1.78). Catalysed by 6,7-dimethyl-8-ribityllumazine synthase: HYN59_00205.
6,7-Dimethyl-8-(D-ribityl)lumazine => Riboflavin. 2 6,7-Dimethyl-8-(D-ribityl)lumazine <=> Riboflavin + 5-Amino-6-(1-D-ribitylamino)uracil (R00066, EC 2.5.1.9). Catalysed by riboflavin synthase: HYN59_03415.
Riboflavin => FMN. ATP + Riboflavin <=> ADP + FMN (R00549, EC 2.7.1.26). Catalysed by riboflavin kinase / FMN adenylyltransferase: HYN59_05665.
FMN => FAD. ATP + FMN <=> Diphosphate + FAD (R00161, EC 2.7.7.2). Catalysed by riboflavin kinase / FMN adenylyltransferase: HYN59_05665.
